Organism: Erigeron canadensis
Source: MapMan bin assignment (PLAZA 5.0)

Genes assigned to this bin (2):
- ECA234G4297
- ECA236G3829

MapMan bin: Amino acid metabolism > biosynthesis > serine family > non-photorespiratory serine > phosphoglycerate dehydrogenase
Identifier: 4.1.4.1.1
Parent bin: Amino acid metabolism > biosynthesis > serine family > non-photorespiratory serine
